Organism: Phytophthora infestans T30-4. Proteins placed by automatic annotation (unreviewed entries).

Sub-pathway: AMP from IMP
Step 2 of 2: adenylosuccinate lyase (EC 4.3.2.2). Genes: PITG_17983 (D0NXF2)
  (2S)-2-[5-amino-1-(5-phospho-beta-D-ribosyl)imidazole-4-carboxamido]succinate = 5-amino-1-(5-phospho-beta-D-ribosyl)imidazole-4-carboxamide + fumarate [RHEA:23920]
  N(6)-(1,2-dicarboxyethyl)-AMP = fumarate + AMP [RHEA:16853]

Pathway: AMP biosynthesis via de novo pathway (purine metabolism) in Phytophthora infestans T30-4.
